# Glyoxylate and dicarboxylate metabolism - Babesia duncani
KEGG pathway bdw00630
Organism: Babesia duncani (Eukaryotes > Protists > Alveolates > Apicomplexans)
Derived from the reference map by orthology, which does not show that the pathway is active here.
Only part of this genome's gene assignments is listed here.
Class: Metabolism > Carbohydrate metabolism

Reactions
* Citrate <=> cis-Aconitate. Citrate <=> cis-Aconitate + H2O (R01325, EC 4.2.1.3). Catalysed by aconitate hydratase: BdWA1_001117 (94335415).
* cis-Aconitate <=> Isocitrate. Isocitrate <=> cis-Aconitate + H2O (R01900, EC 4.2.1.3). Catalysed by aconitate hydratase: BdWA1_001117.
* Acetate => Acetyl-CoA. ATP + Acetate + CoA <=> AMP + Diphosphate + Acetyl-CoA (R00235, EC 6.2.1.1). Catalysed by acetyl-CoA synthetase: BdWA1_001203 (94335501).
